MapMan bin: Cellular respiration > pyruvate oxidation
Species: Davidia involucrata
Database: MapMan bin assignment (PLAZA 5.0)
Identifier: 2.2
Parent bin: Cellular respiration
Child terms with annotated genes: Cellular respiration > pyruvate oxidation > mitochondrial pyruvate dehydrogenase complex (10)

Cellular respiration > pyruvate oxidation > mitochondrial pyruvate dehydrogenase complex (10):
Dinv18024 Dinv01118 Dinv37677 Dinv17913 Dinv29547 Dinv29512 Dinv31283 Dinv24922 Dinv17227 Dinv11211
